Pathway: Mitophagy - animal - Watersipora subatra (red ripple bryozoan)
KEGG pathway wsb04137
Organism: Watersipora subatra (red ripple bryozoan) (Eukaryotes > Animals > other Protostomes > Bryozoa)
Projected from a reference pathway through KEGG orthologs, so not all of it need apply to this organism.
Only part of this genome's gene assignments is listed here.
Class: Cellular Processes > Transport and catabolism

Genes
  137395089: ubiquitin-large subunit ribosomal protein L40e [K02927]
  137400005: ubiquitin-small subunit ribosomal protein S27Ae [K02977]
  137392196: casein kinase II subunit beta [K03115]
  137401509: mitogen-activated protein kinase 8/9/10 (c-Jun N-terminal kinase) [K04440; EC 2.7.11.24]
  137391481: GTPase KRas [K07827]
  137403879: Ras-related protein R-Ras2 [K07830]
  137391216: Ras-related protein Rab-5B [K07888]
  137391814: Ras-related protein Rab-7A [K07897; EC 3.6.5.2]
  137404354: gamma-aminobutyric acid receptor-associated protein [K08341]
  137385703: transitional endoplasmic reticulum ATPase [K13525]
  137389521: serine/threonine-protein phosphatase PGAM5 [K15637; EC 3.1.3.16]
